# Cell division > meiotic recombination > meiotic double strand break processing > regulatory protein (PHS1) of RAD50 nuclear import

Organism: Glycine max
Source: MapMan bin assignment (MapMan store resource 533)

Genes assigned to this bin (2):
- LOC102665869 (protein POOR HOMOLOGOUS SYNAPSIS 1)
- glyma.08g283200

Identifier: 13.3.3.2
Parent bin: Cell division > meiotic recombination > meiotic double strand break processing
